Organism: Pseudonocardia ammonioxydans. Proteins placed by automatic annotation (unreviewed entries).

Sub-pathway: CO(2) and formate from oxalate
Step 1 of 2: formyl-CoA transferase (EC 2.8.3.16). Genes: frc (SAMN05216207_102683, A0A1I5DJY9)
  formyl-CoA + oxalate = oxalyl-CoA + formate [RHEA:16545]

Pathway: oxalate degradation (metabolic intermediate degradation) in Pseudonocardia ammonioxydans.
